Organism: Duganella aquatilis. Proteins placed by automatic annotation (unreviewed entries).

Member: glucosamine-1-phosphate N-acetyltransferase (EC 2.3.1.157); UDP-N-acetylglucosamine diphosphorylase (EC 2.7.7.23). Genes: glmU (GJ698_12815, A0A844D8C1)
  alpha-D-glucosamine 1-phosphate + acetyl-CoA = N-acetyl-alpha-D-glucosamine 1-phosphate + CoA + H(+) [RHEA:13725]
  N-acetyl-alpha-D-glucosamine 1-phosphate + UTP + H(+) = UDP-N-acetyl-alpha-D-glucosamine + diphosphate [RHEA:13509]
Member: UDP-3-O-(3-hydroxymyristoyl)glucosamine N-acyltransferase (EC 2.3.1.191). Genes: lpxD (GJ698_00565, A0A844D1N1)
  a UDP-3-O-[(3R)-3-hydroxyacyl]-alpha-D-glucosamine + a (3R)-hydroxyacyl-[ACP] = a UDP-2-N,3-O-bis[(3R)-3-hydroxyacyl]-alpha-D-glucosamine + holo-[ACP] + H(+) [RHEA:53836]
Member: lipid-A-disaccharide synthase (EC 2.4.1.182). Genes: lpxB (GJ698_00580, A0A844CYN1)
  a lipid X + a UDP-2-N,3-O-bis[(3R)-3-hydroxyacyl]-alpha-D-glucosamine = a lipid A disaccharide + UDP + H(+) [RHEA:67828]

Pathway: LPS lipid A biosynthesis (bacterial outer membrane biogenesis) in Duganella aquatilis.
